Protein homeostasis > ubiquitin-proteasome system > ubiquitin-fold protein deconjugation > ubiquitin deconjugation > OTU deubiquitinase activities > deubiquitinase (OTU1)
Allium sativum, MapMan bin assignment (PLAZA 5.0)

Identifier: 19.2.3.1.2.1
Parent bin: Protein homeostasis > ubiquitin-proteasome system > ubiquitin-fold protein deconjugation > ubiquitin deconjugation > OTU deubiquitinase activities

Genes assigned to this bin (1):
- Asa2G00958
